Chromatin organisation > chromatin structure > DNA bending
Oryza sativa ssp. indica, MapMan bin assignment (PLAZA 5.0)

Identifier: 12.1.3
Parent bin: Chromatin organisation > chromatin structure
Child terms with annotated genes: Chromatin organisation > chromatin structure > DNA bending > architectural protein (HMG-B) (7)

Chromatin organisation > chromatin structure > DNA bending > architectural protein (HMG-B) (7):
- OsR498G0917924100.01
- OsR498G0815025000.01
- OsR498G0101714900.01
- OsR498G0203358000.01
- OsR498G0613336700.01
- OsR498G0204493100.01
- OsR498G0917898000.01
